Type VI secretion system in Tabrizicola piscis K13M18

Genome GCF_003940805.1 (Alphaproteobacteria); 14 of 25 orthologous groups present.

- TssA, Type VI secretion system cap component TssA/VasJ/EvfE, contains ImpA_N domain (COG3515): EI545_RS12550 (WP_125325786.1, 383 aa)
- TssB, Type VI secretion system sheath component TssB/VipA/Hcp2 (COG3516): EI545_RS12555 (WP_125325787.1, 177 aa)
- TssC, Type VI secretion system sheath component TssC/VipB (COG3517): EI545_RS12560 (WP_125325788.1, 504 aa)
- TssD, Type VI secretion system tube protein TssD/Hcp (COG3157): EI545_RS12565 (WP_125325789.1, 163 aa)
- TssE, Type VI secretion system baseplate component TssE (COG3518): EI545_RS12570 (WP_125325790.1, 238 aa)
- TssF, Type VI secretion system baseplate component TssF/VasA (COG3519): EI545_RS12575 (WP_125325791.1, 626 aa)
- TssG, Type VI secretion system baseplate component TssG (COG3520): EI545_RS12580 (WP_125325792.1, 353 aa)
- TssI, Type VI secretion system spike component VgrG/TssI (COG3501): EI545_RS12615 (WP_125325799.1, 767 aa)
- TssJ, Type VI secretion system outer membrane lipoprotein TssJ/VasD/EvfM/SciN (COG3521): EI545_RS12590 (WP_125325794.1, 152 aa)
- TssK, Type VI secretion system baseplate component TssK/ImpJ/VasE (COG3522): EI545_RS12595 (WP_125325795.1, 443 aa)
- TssL, Type VI secretion system membrane component TssL/VasF/DotU (COG3455): EI545_RS12600 (WP_125325796.1, 470 aa)
- TssM, Type VI secretion system membrane component TssM/ImcF/VasK (COG3523): EI545_RS12605 (WP_125325797.1, 1187 aa), EI545_RS12620 (WP_245989988.1, 835 aa)
- Fha1, Type VI secretion system component, contains N-terminal FHA domain (COG3456): EI545_RS12585 (WP_125325793.1, 453 aa)
- TagF, Type VI secretion system regulator TagF/ImpM/SciT (COG3913): EI545_RS12610 (WP_125325798.1, 175 aa)
Not found in this genome: TssN (COG6047), TssO (COG6048), PAAR (COG4104), TagJ (COG4455), TagO (COG6040), Tai4 (COG6045), Tsi6 (COG6042), Tsi6 (COG6043), TsiV (COG6046), Tae4 (COG6044), VasL (COG6041)
